Biotin biosynthesis II

Organism: Setaria italica
Source: Plant Reactome R-SIT-1119610; GO: biotin biosynthetic process (GO:0009102)

Inferred computationally, by protein orthology, from the curated rice pathway; names of forms and residue numbers follow that pathway's proteins.

Part of: Cofactor biosyntheses

Steps in order:

Step 1. 8-amino-7-oxononanoate synthase
Equation: pimeloyl-CoA + L-Ala => 7-keto-8-aminopelargonate + CO2 + CoA-SH
Location: cytosol
Catalyst: 8-amino-7-oxononanoate synthase, 8-amino-7-oxononanoate synthase activity (EC 2.3.1.47)
Where:
  L-Ala = L-alanine zwitterion
  7-keto-8-aminopelargonate = 8-amino-7-oxononanoic acid
  CoA-SH = coenzyme A(4-)
  8-amino-7-oxononanoate synthase = any of Homologues of Threonine aldolase, LOC101773336, LOC101762477
  Homologues of Threonine aldolase = any of LOC101783710, LOC101785445, LOC101785039
Leads to: step 2

Step 2. adenosylmethionine--8-amino-7-oxononanoate aminotransferase
Equation: 7-keto-8-aminopelargonate + AdoMet => S-adenosyl-4-methylthio-2-oxobutanoate + 7,8-diaminopelargonate
Location: cytosol
Catalyst: adenosylmethionine--8-amino-7-oxononanoate transaminase, S-adenosyl-L-methionine:8-amino-7-oxononanoate transaminase activity (EC 2.6.1.62)
Where:
  AdoMet = S-adenosyl-L-methionine zwitterion
  S-adenosyl-4-methylthio-2-oxobutanoate = S-adenosyl-4-methylthio-2-oxobutanoic acid
  7,8-diaminopelargonate = 7,8-diaminononanoic acid
  adenosylmethionine--8-amino-7-oxononanoate transaminase = any of LOC101758155, LOC101780905, LOC101784978, LOC101786037, LOC101776659

Step 3. biotin synthase
Equation: a sulfurated sulfur donor + a sulfur donor + dethiobiotin => an unsulfurated sulfur acceptor + 9-mercaptodethiobiotin
Location: cytosol
Catalyst: Homologues of biotin synthase (LOC_OS08G42730.1), biotin synthase activity (EC 2.8.1.6)
Where:
  Homologues of biotin synthase (LOC_OS08G42730.1) = any of LOC101755195, LOC101757458
Leads to: step 4

Step 4. biotin synthase
Equation: 9-mercaptodethiobiotin => Btn
Location: cytosol
Catalyst: Homologues of biotin synthase (LOC_OS08G42730.1), biotin synthase activity (EC 2.8.1.6)
Where:
  Btn = biotin

Genes (12): LOC101755195, LOC101757458, LOC101758155, LOC101762477, LOC101773336, LOC101776659, LOC101780905, LOC101783710, LOC101784978, LOC101785039, LOC101785445, LOC101786037